A KEGG organism pathway
Organism: Eulemur rufifrons (Bennett's brown lemur) (Eukaryotes > Animals > Mammals > Primates)
The steps and any description are KEGG's general ones. This genome's genes are matched to them by orthology.
Only part of this genome's gene assignments is listed here.

## Interactions and regulation (reference wiring, genes placed by orthology)
  Key: -> activation, -| inhibition, => induced expression, =| repressed expression, --- binding, -+- dissociation, ..> indirect effect, -/- lost interaction, ... state change.
  HSPB1 -| NFKB1/RELA (indirect effect)
  GNAQ/GNA11 -> PLCB2 group (PLCB2, PLCB3, PLCB1, PLCB4) (indirect effect)
  PLCB2 group -> PRKCA/PRKCB/PRKCG via Diacylglycerol
  GNAL -> ADCY1 (indirect effect)
  IL1B -> IL1R1/IL1R2
  IL1R1/IL1R2 -> NFKB1/RELA (indirect effect)
  the complex of CD14 + TLR2/TLR4 -> NFKB1/RELA (indirect effect)
  ITGB2/138394802 [ITGAM] -> PIK3R2 group (PIK3R2, PIK3R1, PIK3CA, PIK3CB, PIK3CD, 138390622 [PIK3R1_2_3])
  PIK3R2 group -> Hydrogen peroxide (indirect effect)
  PRDX1 -| Hydrogen peroxide

## Genes
  PIK3CA (138386476): phosphatidylinositol-4,5-bisphosphate 3-kinase catalytic subunit alpha/beta/delta [K00922; EC 2.7.1.153]
  PIK3CB (138386643): phosphatidylinositol-4,5-bisphosphate 3-kinase catalytic subunit alpha/beta/delta [K00922; EC 2.7.1.153]
  PIK3CD (138390436): phosphatidylinositol-4,5-bisphosphate 3-kinase catalytic subunit alpha/beta/delta [K00922; EC 2.7.1.153]
  ARG2 (138380694): arginase [K01476; EC 3.5.3.1]
  ARG1 (138395753): arginase [K01476; EC 3.5.3.1]
  CASP3 (138399057): caspase 3 [K02187; EC 3.4.22.56]
  NFKB1 (138394013): nuclear factor NF-kappa-B p105 subunit [K02580]
  PIK3R2 (138388382): phosphoinositide-3-kinase regulatory subunit alpha/beta/delta [K02649]
  138390622: phosphoinositide-3-kinase regulatory subunit alpha/beta/delta [K02649]
  PIK3R1 (138398271): phosphoinositide-3-kinase regulatory subunit alpha/beta/delta [K02649]
  PRKCA (138392202): classical protein kinase C alpha type [K02677; EC 2.7.11.13]
  TNF (138395379): tumor necrosis factor superfamily, member 2 [K03156]
  C8A (138390662): complement component 8 subunit alpha [K03997]
  C8B (138390663): complement component 8 subunit beta [K03998]
  C8G (138388578): complement component 8 subunit gamma [K03999]
  C9 (138397912): complement component 9 [K04000]
  PRKACA (138389149): protein kinase A [K04345; EC 2.7.11.11]
  PRKACB (138389636): protein kinase A [K04345; EC 2.7.11.11]
  IL1R1 (138399613): interleukin 1 receptor type I [K04386]
  IL1R2 (138399695): interleukin 1 receptor type II [K04387]
  CD14 (138392914): monocyte differentiation antigen CD14 [K04391]
  HSPB1 (138394143): (RefSeq) heat shock protein beta-1 [K04455]
  IL1B (138399932): interleukin 1 beta [K04519]
  GNAL (138383498): guanine nucleotide-binding protein G(olf) subunit alpha [K04633]
  GNAQ (138388349): guanine nucleotide-binding protein G(q) subunit alpha [K04634]
  GNA11 (138401943): guanine nucleotide-binding protein subunit alpha-11 [K04635]
  IFNG (138396723): interferon gamma [K04687]
  RELA (138385332): transcription factor p65 [K04735]
  IL6 (138376969): interleukin 6 [K05405]
  IL12A (138386539): interleukin 12A [K05406]
  IL12B (138393163): interleukin 12B [K05425]
  CSF2 (138393020): granulocyte-macrophage colony-stimulating factor [K05427]
  IL10 (138375686): interleukin 10 [K05443]
  138374562: growth-regulated protein homolog gamma-like [K05505]
  LAMC1 (138375844): laminin, gamma 1 [K05635]
  LAMB1 (138377048): laminin, beta 1 [K05636]
  LAMA1 (138383188): laminin, alpha 1/2 [K05637]
  LAMA2 (138396065): laminin, alpha 1/2 [K05637]
  ACTN4 (138374670): actinin alpha 1/4 [K05699]
  ACTN1 (138395324): actinin alpha 1/4 [K05699]
  VCL (138376440): vinculin [K05700]
  FN1 (138391457): fibronectin 1 [K05717]
  PTK2 (138382002): focal adhesion kinase 1 [K05725; EC 2.7.10.2]
  PLCB2 (138376942): phosphatidylinositol phospholipase C, beta [K05858; EC 3.1.4.11]
  PLCB3 (138385371): phosphatidylinositol phospholipase C, beta [K05858; EC 3.1.4.11]
  PLCB1 (138400531): phosphatidylinositol phospholipase C, beta [K05858; EC 3.1.4.11]
  PLCB4 (138400764): phosphatidylinositol phospholipase C, beta [K05858; EC 3.1.4.11]
  COL1A2 (138377536): collagen type I alpha [K06236]
  COL1A1 (138392078): collagen type I alpha [K06236]
  138378444: collagen type IV alpha [K06237]
  COL4A6 (138378914): collagen type IV alpha [K06237]
  COL4A5 (138379076): collagen type IV alpha [K06237]
  COL4A2 (138382943): collagen type IV alpha [K06237]
  COL4A1 (138382945): collagen type IV alpha [K06237]
  138385884: collagen type IV alpha [K06237]
  COL4A3 (138387181): collagen type IV alpha [K06237]
  COL4A4 (138387186): collagen type IV alpha [K06237]
  LAMA3 (138383480): laminin, alpha 3/5 [K06240]
  LAMA5 (138400746): laminin, alpha 3/5 [K06240]
  LAMA4 (138395914): laminin, alpha 4 [K06241]
  LAMB2 (138388157): laminin, beta 2 [K06243]
  LAMB3 (138375646): laminin, beta 3 [K06244]
  LAMB4 (138377138): laminin, beta 4 [K06245]
  LAMC2 (138375604): laminin, gamma 2 [K06246]
  LAMC3 (138387635): laminin, gamma 3 [K06247]
  138394802: integrin alpha M [K06461]
  ITGB2 (138386042): integrin beta 2 [K06464]
  RAB5A (138386712): Ras-related protein Rab-5A [K07887]
  RAB5B (138397502): Ras-related protein Rab-5B [K07888]
  RAB5C (138391599): Ras-related protein Rab-5C [K07889]
  RAB7A (138402044): Ras-related protein Rab-7A [K07897; EC 3.6.5.2]
  RAB7B (138375603): Ras-related protein Rab-7B [K07898]
  ADCY1 (138377443): adenylate cyclase 1 [K08041; EC 4.6.1.1]
  CXCL8 (138374696): interleukin 8 [K10030]
  TLR2 (138398593): toll-like receptor 2 [K10159]
  TLR4 (138387524): toll-like receptor 4 [K10160]
  NOS2 (138391341): nitric-oxide synthase, inducible [K13241; EC 1.14.13.39]
  PRDX1 (138389482): peroxiredoxin 1 [K13279; EC 1.11.1.24]
  TGFB1 (138374428): transforming growth factor beta-1 [K13375]
  TGFB2 (138375722): transforming growth factor beta-2 [K13376]
  TGFB3 (138380743): transforming growth factor beta-3 [K13377]
  138383238: serpin B3-like [K13963]
  SERPINB9 (138398684): serpin B9 [K13963]
  PRKCB (138394202): classical protein kinase C beta type [K19662; EC 2.7.11.13]
  PRKCG (138374514): classical protein kinase C gamma type [K19663; EC 2.7.11.13]

This pathway is Amoebiasis - Eulemur rufifrons (Bennett's brown lemur).
KEGG pathway eruf05146
Class: Human Diseases > Infectious disease: parasitic

Entamoeba histolytica, an extracellular protozoan parasite is a human pathogen that invades the intestinal epithelium. Infection occurs on ingestion of contaminated water and food. The pathogenesis of amoebiasis begins with parasite attachment and disruption of the intestinal mucus layer, followed by apoptosis of host epithelial cells. Intestinal tissue destruction causes severe dysentery and ulcerations in amoebic colitis. Several amoebic proteins such as lectins, cysteine proteineases, and amoebapores are associated with the invasion process. The parasite can cause extraintestinal infection like amoebic liver abscess by evading immune response.
